IMP biosynthesis via salvage pathway in Levilactobacillus suantsaiihabitans

Class: Purine metabolism. Proteins placed by automatic annotation (unreviewed entries).

Sub-pathway: IMP from hypoxanthine
Step 1 of 1: hypoxanthine phosphoribosyltransferase (EC 2.4.2.8). Genes: hpt (EGT51_09180, A0A4Z0J7Y2)
  IMP + diphosphate = hypoxanthine + 5-phospho-alpha-D-ribose 1-diphosphate [RHEA:17973]
  GMP + diphosphate = guanine + 5-phospho-alpha-D-ribose 1-diphosphate [RHEA:25424]
